Polypeptide chain elongation in Desulfonispora thiosulfatigenes DSM 11270

Class: Protein biosynthesis. Proteins placed by automatic annotation (unreviewed entries).

Other members. Genes: efp (SAMN00017405_0273, A0A1W1VN33)
